Organism: Clostridium saccharobutylicum DSM 13864. Proteins placed by automatic annotation (unreviewed entries).

Sub-pathway: acetyl-CoA from myo-inositol
Step 2 of 7: myo-inosose-2 dehydratase (EC 4.2.1.44). Genes: iolE (CLSA_c12160, U5MN34)
  scyllo-inosose = 3D-3,5/4-trihydroxycyclohexane-1,2-dione + H2O [RHEA:14065]
Step 3 of 7: 3D-(3,5/4)-trihydroxycyclohexane-1,2-dione acylhydrolase (decyclizing) (EC 3.7.1.22). Genes: iolD (CLSA_c12140, U5MRZ5)
  3D-3,5/4-trihydroxycyclohexane-1,2-dione + H2O = 5-deoxy-D-glucuronate + H(+) [RHEA:25836]
Step 5 of 7: 5-dehydro-2-deoxygluconokinase (EC 2.7.1.92). Genes: iolC (CLSA_c12120, U5MNP1)
  5-dehydro-2-deoxy-D-gluconate + ATP = 6-phospho-5-dehydro-2-deoxy-D-gluconate + ADP + H(+) [RHEA:13497]

Pathway: myo-inositol degradation into acetyl-CoA (polyol metabolism) in Clostridium saccharobutylicum DSM 13864.
